MapMan bin: Phytohormone action > strigolactone > perception and signal transduction > signal transducer (DLK2)
Species: Gossypium hirsutum
Database: MapMan bin assignment (PLAZA 5.0)
Identifier: 11.9.2.5
Parent bin: Phytohormone action > strigolactone > perception and signal transduction

Genes assigned to this bin (5):
Gohir.D06G059200, Gohir.A06G060800, Gohir.D05G022733, Gohir.A05G021300, Gohir.D05G022800
